MapMan bin: Nucleotide metabolism > deoxynucleotides > salvage pathway
Species: Populus trichocarpa
Database: MapMan bin assignment (PLAZA 5.0)
Identifier: 6.3.2
Parent bin: Nucleotide metabolism > deoxynucleotides
Child terms with annotated genes: Nucleotide metabolism > deoxynucleotides > salvage pathway > thymidine kinase (TK1) (3); Nucleotide metabolism > deoxynucleotides > salvage pathway > multisubstrate deoxyribonucleoside kinase (TK2) (2); Nucleotide metabolism > deoxynucleotides > salvage pathway > thymidylate kinase (1); Nucleotide metabolism > deoxynucleotides > salvage pathway > nucleoside diphosphate kinase (5)

Nucleotide metabolism > deoxynucleotides > salvage pathway > thymidine kinase (TK1) (3):
LOC18106026, LOC18099758, LOC7458262

Nucleotide metabolism > deoxynucleotides > salvage pathway > multisubstrate deoxyribonucleoside kinase (TK2) (2):
LOC18104423, LOC7475794

Nucleotide metabolism > deoxynucleotides > salvage pathway > thymidylate kinase (1):
LOC7456211

Nucleotide metabolism > deoxynucleotides > salvage pathway > nucleoside diphosphate kinase (5):
- LOC7453922 (nucleoside diphosphate kinase 1)
- LOC7458369 (nucleoside diphosphate kinase 2, chloroplastic)
- LOC7467086 (nucleoside diphosphate kinase 3-like)
- LOC7492795 (nucleoside diphosphate kinase 1)
- LOC7497848 (nucleoside diphosphate kinase 3)
